AGORA2 Bradyrhizobium japonicum E109: Butanoate metabolism
Organism: Bradyrhizobium japonicum E109
10 reactions and 28 genes.

- H+ + trans-Hex-2-enoyl-CoA + NADH <=> Hexanoyl-CoA (n-C6:0CoA) + NAD+ in the cytosol. acyl-CoA dehydrogenase (hexanoyl-CoA) (EC 1.3.8.1), encoded by Bradyrhizobium_japonicum_E109__.RAST.CDS.1604 or Bradyrhizobium_japonicum_E109__.RAST.CDS.1603.
- (R)-3-hydroxybutyrate + NAD+ <=> Acetoacetate + H+ + NADH in the cytosol. (R)-3-Hydroxybutanoate:NAD+ oxidoreductase (EC 1.1.1.30), encoded by Bradyrhizobium_japonicum_E109__.RAST.CDS.7365 or Bradyrhizobium_japonicum_E109__.RAST.CDS.8678 or Bradyrhizobium_japonicum_E109__.RAST.CDS.6539 or Bradyrhizobium_japonicum_E109__.RAST.CDS.8684 or Bradyrhizobium_japonicum_E109__.RAST.CDS.6691 or Bradyrhizobium_japonicum_E109__.RAST.CDS.2232.
- R R 2 3 Butanediol + NAD+ <=> (R)-Acetoin + H+ + NADH in the cytosol. R R butanediol dehydrogenase (EC 1.1.1.4), encoded by Bradyrhizobium_japonicum_E109__.RAST.CDS.7252.
- Hydroxymethylglutaryl-CoA => Acetoacetate + Acetyl-CoA in the cytosol. Hydroxymethylglutaryl-CoA lyase (EC 4.1.3.4), encoded by Bradyrhizobium_japonicum_E109__.RAST.CDS.2719 or Bradyrhizobium_japonicum_E109__.RAST.CDS.5249 or Bradyrhizobium_japonicum_E109__.RAST.CDS.7461 or Bradyrhizobium_japonicum_E109__.RAST.CDS.5607 or Bradyrhizobium_japonicum_E109__.RAST.CDS.7462.
- D-Malate + NAD+ => CO2 + NADH + Pyruvate in the cytosol. malate decarboxylating oxidoreductase (decarboxylating) (EC 1.1.1.83), encoded by (Bradyrhizobium_japonicum_E109__.RAST.CDS.7147 or Bradyrhizobium_japonicum_E109__.RAST.CDS.2966) and (Bradyrhizobium_japonicum_E109__.RAST.CDS.7147 or Bradyrhizobium_japonicum_E109__.RAST.CDS.2966).
- Acetoacetyl-CoA + H+ + NADPH => (S)-3-hydroxybutanoyl-CoA(4-) + NADP+ in the cytosol. acetoacetyl-CoA reductase reversible, encoded by Bradyrhizobium_japonicum_E109__.RAST.CDS.3797 or Bradyrhizobium_japonicum_E109__.RAST.CDS.3645 or Bradyrhizobium_japonicum_E109__.RAST.CDS.1550.
- (S)-3-hydroxybutanoyl-CoA(4-) <=> (R)-3-hydroxybutanoyl-CoA(4-) in the cytosol. (S)-3-Hydroxybutanoyl-coa[c] 3-epimerase (EC 5.1.2.3), encoded by Bradyrhizobium_japonicum_E109__.RAST.CDS.7734 or Bradyrhizobium_japonicum_E109__.RAST.CDS.8771 or Bradyrhizobium_japonicum_E109__.RAST.CDS.9039.
- (S,S)-2,3-Butanediol + NAD+ <=> (S)-Acetoin + H+ + NADH in the cytosol. (S,S)-Butane-2,3-diol:NAD+ oxidoreductase (EC 1.1.1.76), encoded by Bradyrhizobium_japonicum_E109__.RAST.CDS.7252.
- crotonoyl-CoA(4-) + H+ + NADH <=> Butanoyl-CoA + NAD+ in the cytosol. acyl-CoA dehydrogenase (butanoyl-CoA) (EC 1.3.8.1), encoded by (Bradyrhizobium_japonicum_E109__.RAST.CDS.1603 or Bradyrhizobium_japonicum_E109__.RAST.CDS.1604) or (Bradyrhizobium_japonicum_E109__.RAST.CDS.7736 or Bradyrhizobium_japonicum_E109__.RAST.CDS.155 or Bradyrhizobium_japonicum_E109__.RAST.CDS.5610 or Bradyrhizobium_japonicum_E109__.RAST.CDS.2725 or Bradyrhizobium_japonicum_E109__.RAST.CDS.1040 or Bradyrhizobium_japonicum_E109__.RAST.CDS.2236).
- Butanoyl-CoA + FAD => crotonoyl-CoA(4-) + FADH2 in the cytosol. acyl-CoA dehydrogenase (butanoyl-CoA), encoded by Bradyrhizobium_japonicum_E109__.RAST.CDS.5610.

Genes: Bradyrhizobium_japonicum_E109__.RAST.CDS.7734, Bradyrhizobium_japonicum_E109__.RAST.CDS.8771, Bradyrhizobium_japonicum_E109__.RAST.CDS.9039, Bradyrhizobium_japonicum_E109__.RAST.CDS.1603, Bradyrhizobium_japonicum_E109__.RAST.CDS.1604, Bradyrhizobium_japonicum_E109__.RAST.CDS.7736, Bradyrhizobium_japonicum_E109__.RAST.CDS.155, Bradyrhizobium_japonicum_E109__.RAST.CDS.5610, Bradyrhizobium_japonicum_E109__.RAST.CDS.2725, Bradyrhizobium_japonicum_E109__.RAST.CDS.1040, Bradyrhizobium_japonicum_E109__.RAST.CDS.2236, Bradyrhizobium_japonicum_E109__.RAST.CDS.7365, Bradyrhizobium_japonicum_E109__.RAST.CDS.8678, Bradyrhizobium_japonicum_E109__.RAST.CDS.6539, Bradyrhizobium_japonicum_E109__.RAST.CDS.8684, Bradyrhizobium_japonicum_E109__.RAST.CDS.6691, Bradyrhizobium_japonicum_E109__.RAST.CDS.2232, Bradyrhizobium_japonicum_E109__.RAST.CDS.7252, Bradyrhizobium_japonicum_E109__.RAST.CDS.2719, Bradyrhizobium_japonicum_E109__.RAST.CDS.5249, Bradyrhizobium_japonicum_E109__.RAST.CDS.7461, Bradyrhizobium_japonicum_E109__.RAST.CDS.5607, Bradyrhizobium_japonicum_E109__.RAST.CDS.7462, Bradyrhizobium_japonicum_E109__.RAST.CDS.7147, Bradyrhizobium_japonicum_E109__.RAST.CDS.2966, Bradyrhizobium_japonicum_E109__.RAST.CDS.3797, Bradyrhizobium_japonicum_E109__.RAST.CDS.3645, Bradyrhizobium_japonicum_E109__.RAST.CDS.1550